A KEGG organism pathway
Organism: Mustela lutreola (European mink) (Eukaryotes > Animals > Mammals > Carnivora)
The steps and any description are KEGG's general ones. This genome's genes are matched to them by orthology.

[Reaction sequence 1]
Step 1: trans,trans-Farnesyl diphosphate => Presqualene diphosphate. 2 trans,trans-Farnesyl diphosphate <=> Diphosphate + Presqualene diphosphate (R00702, EC 2.5.1.21). Catalysed by farnesyl-diphosphate farnesyltransferase: FDFT1 (131833712).
Step 2: Presqualene diphosphate => Squalene. Presqualene diphosphate + NADPH + H+ <=> Diphosphate + Squalene + NADP+ (R02872, EC 2.5.1.21). Catalysed by farnesyl-diphosphate farnesyltransferase: FDFT1.
Step 3: Squalene => (S)-2,3-Epoxysqualene. Squalene + Oxygen + [Reduced NADPH---hemoprotein reductase] <=> (S)-2,3-Epoxysqualene + [Oxidized NADPH---hemoprotein reductase] + H2O (R02874, EC 1.14.14.17). Catalysed by squalene monooxygenase: SQLE (131826411).
Step 4: (S)-2,3-Epoxysqualene <=> Lanosterol (R03199, EC 5.4.99.7). Catalysed by lanosterol synthase: LSS (131825492).
Step 5: Lanosterol => 4,4-Dimethyl-5alpha-cholesta-8,14,24-trien-3beta-ol. Lanosterol + 3 [Reduced NADPH---hemoprotein reductase] + 3 Oxygen <=> 4,4-Dimethyl-5alpha-cholesta-8,14,24-trien-3beta-ol + Formate + 3 [Oxidized NADPH---hemoprotein reductase] + 4 H2O (R05640, EC 1.14.14.154). Catalysed by sterol 14alpha-demethylase: 131829360.
Step 6: 4,4-Dimethyl-5alpha-cholesta-8,14,24-trien-3beta-ol => 14-Demethyllanosterol. 14-Demethyllanosterol + NADP+ <=> 4,4-Dimethyl-5alpha-cholesta-8,14,24-trien-3beta-ol + NADPH + H+ (R05639, EC 1.3.1.70). Catalysed by Delta14-sterol reductase: TM7SF2 (131815136); Delta14-sterol reductase (lamin-B receptor): LBR (131814580).
Step 7: 14-Demethyllanosterol => 4alpha-Methylzymosterol-4-carboxylate. 14-Demethyllanosterol + 6 Ferrocytochrome b5 + 3 Oxygen + 6 H+ <=> 4alpha-Methylzymosterol-4-carboxylate + 6 Ferricytochrome b5 + 4 H2O (R07509, EC 1.14.18.9). Catalysed by methylsterol monooxygenase: MSMO1 (131832102).
Step 8: 4alpha-Methylzymosterol-4-carboxylate => 3-Keto-4-methylzymosterol. 4alpha-Methylzymosterol-4-carboxylate + NADP+ <=> 3-Keto-4-methylzymosterol + NADPH + H+ + CO2 (R07494, EC 1.1.1.170). Catalysed by sterol-4alpha-carboxylate 3-dehydrogenase (decarboxylating): NSDHL (131821422), 131816525.
Step 9: 3-Keto-4-methylzymosterol => 4alpha-Methylzymosterol. 3-Keto-4-methylzymosterol + NADPH + H+ <=> 4alpha-Methylzymosterol + NADP+ (R07495, EC 1.1.1.270). Catalysed by 17beta-estradiol 17-dehydrogenase / 3beta-hydroxysteroid 3-dehydrogenase: HSD17B7 (131814597).
Step 10: 4alpha-Methylzymosterol => 4alpha-Carboxy-5alpha-cholesta-8,24-dien-3beta-ol. 4alpha-Methylzymosterol + 6 Ferrocytochrome b5 + 3 Oxygen + 6 H+ <=> 4alpha-Carboxy-5alpha-cholesta-8,24-dien-3beta-ol + 6 Ferricytochrome b5 + 4 H2O (R12403, EC 1.14.18.9). Catalysed by methylsterol monooxygenase: MSMO1.
Step 11: 4alpha-Carboxy-5alpha-cholesta-8,24-dien-3beta-ol => Zymosterone. 4alpha-Carboxy-5alpha-cholesta-8,24-dien-3beta-ol + NADP+ <=> Zymosterone + NADPH + H+ + CO2 (R12404, EC 1.1.1.170). Catalysed by sterol-4alpha-carboxylate 3-dehydrogenase (decarboxylating): NSDHL, 131816525.
Step 12: Zymosterone => Zymosterol. Zymosterone + NADPH + H+ <=> Zymosterol + NADP+ (R12405, EC 1.1.1.270). Catalysed by 17beta-estradiol 17-dehydrogenase / 3beta-hydroxysteroid 3-dehydrogenase: HSD17B7.
Step 13: Zymosterol <=> 5alpha-Cholest-8-en-3beta-ol. Zymosterol + NADPH + H+ <=> 5alpha-Cholest-8-en-3beta-ol + NADP+ (R07498, EC 1.3.1.72). Catalysed by Delta24-sterol reductase: DHCR24 (131809354).
Step 14: 5alpha-Cholest-8-en-3beta-ol => Lathosterol. Lathosterol <=> 5alpha-Cholest-8-en-3beta-ol (R03353, EC 5.3.3.5). Catalysed by cholestenol Delta-isomerase: EBP (131821607).
Step 15: Lathosterol => 7-Dehydrocholesterol. Lathosterol + 2 Ferrocytochrome b5 + Oxygen + 2 H+ <=> 7-Dehydrocholesterol + 2 Ferricytochrome b5 + 2 H2O (R07215, EC 1.14.19.20). Catalysed by Delta7-sterol 5-desaturase: SC5D (131837453).
Step 16: 7-Dehydrocholesterol => Cholesterol. Cholesterol + NAD+ <=> 7-Dehydrocholesterol + NADH + H+ (R01451, EC 1.3.1.21). Catalysed by 7-dehydrocholesterol reductase: DHCR7 (131817385). Alternatively: Cholesterol + NADP+ <=> 7-Dehydrocholesterol + NADPH + H+ (R01456, EC 1.3.1.21). Catalysed by 7-dehydrocholesterol reductase: DHCR7.

[Reaction sequence 2]
Step 1: 7-Dehydrocholesterol => Vitamin D3. 7-Dehydrocholesterol + hn <=> Vitamin D3 (R03311). Non-enzymatic.
Step 2: Vitamin D3 => Calcidiol. Calcidiol + [Oxidized NADPH---hemoprotein reductase] + H2O <=> Vitamin D3 + [Reduced NADPH---hemoprotein reductase] + Oxygen (R03611, EC 1.14.14.24). Catalysed by vitamin D 25-hydroxylase: 131809658.
Step 3: Calcidiol => Calcitriol. Calcidiol + 2 Reduced adrenal ferredoxin + 2 H+ + Oxygen <=> Calcitriol + Oxidized adrenal ferredoxin + H2O (R03610, EC 1.14.15.18). Catalysed by calcidiol 1-monooxygenase (25-hydroxyvitamin D3 1alpha-hydroxylase): 131838536.

[Further reactions]
Obtusifoliol => 4alpha-Methyl-5alpha-ergosta-8,14,24(28)-trien-3beta-ol. Obtusifoliol + 3 [Reduced NADPH---hemoprotein reductase] + 3 Oxygen <=> 4alpha-Methyl-5alpha-ergosta-8,14,24(28)-trien-3beta-ol + Formate + 3 [Oxidized NADPH---hemoprotein reductase] + 4 H2O (R05731, EC 1.14.14.154). Catalysed by sterol 14alpha-demethylase: 131829360.
4alpha-Methyl-5alpha-ergosta-8,14,24(28)-trien-3beta-ol => 4alpha-Methylfecosterol. 4alpha-Methyl-5alpha-ergosta-8,14,24(28)-trien-3beta-ol + NADPH + H+ <=> 4alpha-Methylfecosterol + NADP+ (R07483, EC 1.3.1.70). Catalysed by Delta14-sterol reductase: TM7SF2.
4alpha-Methylfecosterol <=> 24-Methylenelophenol (R07484, EC 5.3.3.5). Catalysed by cholestenol Delta-isomerase: EBP.
Delta7-Avenasterol => 5-Dehydroavenasterol. Delta7-Avenasterol + 2 Ferrocytochrome b5 + Oxygen + 2 H+ <=> 5-Dehydroavenasterol + 2 Ferricytochrome b5 + 2 H2O (R07486, EC 1.14.19.20). Catalysed by Delta7-sterol 5-desaturase: SC5D.
5-Dehydroavenasterol <=> Isofucosterol (R07487, EC 1.3.1.21). Catalysed by 7-dehydrocholesterol reductase: DHCR7.
Isofucosterol => beta-Sitosterol. Isofucosterol + NADPH + H+ <=> beta-Sitosterol + NADP+ (R07488, EC 1.3.1.-). Catalysed by Delta24-sterol reductase: DHCR24.
Episterol => 5-Dehydroepisterol. Episterol + 2 Ferrocytochrome b5 + Oxygen + 2 H+ <=> 5-Dehydroepisterol + 2 Ferricytochrome b5 + 2 H2O (R07491, EC 1.14.19.20). Catalysed by Delta7-sterol 5-desaturase: SC5D.
5-Dehydroepisterol <=> 24-Methylenecholesterol (R07492, EC 1.3.1.21). Catalysed by 7-dehydrocholesterol reductase: DHCR7.
24-Methylenecholesterol => Campesterol. 24-Methylenecholesterol + NADPH + H+ <=> Campesterol + NADP+ (R07493, EC 1.3.1.-). Catalysed by Delta24-sterol reductase: DHCR24.
Episterol => 5,7,24(28)-Ergostatrienol. Episterol + 2 Ferrocytochrome b5 + Oxygen + 2 H+ <=> 5,7,24(28)-Ergostatrienol + 2 Ferricytochrome b5 + 2 H2O (R07505). Catalysed by Delta7-sterol 5-desaturase: SC5D.
24-Methylenecholesterol => 24-epi-Campesterol. 24-Methylenecholesterol + NADPH + H+ <=> 24-epi-Campesterol + NADP+ (R11096, EC 1.3.1.-). Catalysed by Delta24-sterol reductase: DHCR24.
Lanosterol <=> 24,25-Dihydrolanosterol. Lanosterol + NADPH + H+ <=> 24,25-Dihydrolanosterol + NADP+ (R03689, EC 1.3.1.72). Catalysed by Delta24-sterol reductase: DHCR24.
Lanosterol => 4,4-Dimethyl-5alpha-cholesta-8,14,24-trien-3beta-ol. Lanosterol + 6 Reduced ferredoxin + 6 H+ + 3 Oxygen <=> 4,4-Dimethyl-5alpha-cholesta-8,14,24-trien-3beta-ol + Formate + 6 Oxidized ferredoxin + 4 H2O (R12323, EC 1.14.15.36). Catalysed by sterol 14alpha-demethylase: 131829360.
14-Demethyllanosterol <=> 4,4-Dimethyl-5alpha-cholesta-8-en-3beta-ol. 14-Demethyllanosterol + NADPH + H+ <=> 4,4-Dimethyl-5alpha-cholesta-8-en-3beta-ol + NADP+ (R07499, EC 1.3.1.72). Catalysed by Delta24-sterol reductase: DHCR24.
Zymosterol <=> 5alpha-Cholesta-7,24-dien-3beta-ol (R04804, EC 5.3.3.5). Catalysed by cholestenol Delta-isomerase: EBP.
7-Dehydrodesmosterol <=> 7-Dehydrocholesterol. 7-Dehydrodesmosterol + NADPH + H+ <=> 7-Dehydrocholesterol + NADP+ (R07507, EC 1.3.1.72). Catalysed by Delta24-sterol reductase: DHCR24.
Lathosterol <=> 5alpha-Cholesta-7,24-dien-3beta-ol. Lathosterol + NADP+ <=> 5alpha-Cholesta-7,24-dien-3beta-ol + NADPH + H+ (R05703, EC 1.3.1.72). Catalysed by Delta24-sterol reductase: DHCR24.
Cholesterol <=> Desmosterol. Cholesterol + NADP+ <=> Desmosterol + H+ + NADPH (R01457, EC 1.3.1.72). Catalysed by Delta24-sterol reductase: DHCR24.
Cholesterol <=> Cholesterol ester. Acyl-CoA + Cholesterol <=> CoA + Cholesterol ester (R01461, EC 2.3.1.26). Catalysed by sterol O-acyltransferase: SOAT2 (131838708), 131812750, SOAT1 (131814387).
Cholesterol ester => Cholesterol. Cholesterol ester + H2O <=> Cholesterol + Fatty acid (R01462, EC 3.1.1.13). Catalysed by lysosomal acid lipase/cholesteryl ester hydrolase: LIPA (131830060); bile salt-stimulated lipase: CEL (131812524).
Calcidiol => Secalciferol. Calcidiol + 2 Reduced adrenal ferredoxin + 2 H+ + Oxygen <=> Secalciferol + 2 Oxidized adrenal ferredoxin + H2O (R09516, EC 1.14.15.16). Catalysed by vitamin D3 24-hydroxylase: 131807947.
Calcitriol => Calcitetrol. Calcitriol + 2 Reduced adrenal ferredoxin + 2 H+ + Oxygen <=> Calcitetrol + 2 Oxidized adrenal ferredoxin + H2O (R09515, EC 1.14.15.16). Catalysed by vitamin D3 24-hydroxylase: 131807947.

[Compounds on the reference map, across all species]
Cholesterol; trans,trans-Farnesyl diphosphate; Squalene; (S)-2,3-Epoxysqualene; 7-Dehydrocholesterol; Lathosterol; Calcidiol; Calcitriol; Ergosterol; Lanosterol; beta-Sitosterol; Campesterol; Desmosterol; Cycloartenol; Obtusifoliol; Cycloeucalenol; Cholesterol ester; Presqualene diphosphate; 5alpha-Cholest-8-en-3beta-ol; Fecosterol; 4alpha-Methylzymosterol; 7-Dehydrodesmosterol; 14-Demethyllanosterol; 24,25-Dihydrolanosterol; Zymosterol; 5alpha-Cholesta-7,24-dien-3beta-ol; Ergosta-5,7,22,24(28)-tetraen-3beta-ol; Vitamin D2; Stigmasterol; Vitamin D3; Secalciferol; Brassicasterol; Isofucosterol; 24-Methylidenecycloartanol; 4,4-Dimethyl-5alpha-cholesta-8,14,24-trien-3beta-ol; 4alpha-Methyl-5alpha-ergosta-8,14,24(28)-trien-3beta-ol; 24-Methylenelophenol; 24-Ethylidenelophenol; 4alpha-Methylfecosterol; Episterol; 5-Dehydroepisterol; 24-Methylenecholesterol; Delta7-Avenasterol; 5-Dehydroavenasterol; 4alpha-Methylzymosterol-4-carboxylate; 3-Keto-4-methylzymosterol; 4,4-Dimethyl-5alpha-cholesta-8-en-3beta-ol; Calcitetrol; 24-epi-Campesterol; 4alpha-Carboxy-5alpha-cholesta-8,24-dien-3beta-ol; 3beta-Hydroxy-4beta,14alpha-dimethyl-9beta,19-cyclo-5alpha-ergost-24(24(1))-en-4alpha-carboxylate; 3beta-Hydroxyergosta-7,24(24(1))-dien-4alpha-carboxylate; 4alpha-Carboxy-stigmasta-7,24(24(1))-dien-3beta-ol; Cycloeucalenone; Episterone; Avenastenone; Zymosterone

Name of this pathway: Steroid biosynthesis - Mustela lutreola (European mink)
KEGG pathway mlk00100
Class: Metabolism > Lipid metabolism

[Modules complete in this genome]
Cholecalciferol biosynthesis (M00103)
Cholesterol biosynthesis, FPP => cholesterol (M00101)

[Related pathways]
Primary bile acid biosynthesis; Steroid hormone biosynthesis; Terpenoid backbone biosynthesis
